Exchange and demand reactions in Halothermothrix orenii H 168 H 168 DSM 9562
Subsystem of EMBL GEMs Halothermothrix orenii H 168 H 168 DSM 9562, a genome-scale metabolic model of Halothermothrix orenii H 168 H 168 DSM 9562. It holds 137 reactions.

Boundary reactions, extracellular space, both ways: D-Glucose; H2O; H+; L-Leucine; 3-Methylbutanoic acid; L-alanine-D-glutamate-meso-2,6-diaminoheptanedioate; Chloride; 5-Methylthio-D-ribose; 6-Phospho-D-gluconate; Dextrin; L-Arabinose; 4-Aminobutanoate; Acetoacetate; Acetaldehyde; Acetate; Choline; Phosphate; Riboflavin; R Acetoin; Ammonium; Adenine; 2-Oxoglutarate; L-Malate; L-Cysteine; D-Alanine; L-Arginine; Cys-Gly; Maltose; Maltotriose; Starch n=1200 repeat units (300 repeat units amylose, 900 repeat units amylopectin, corresponds to potatoe starch); Amylose (n=300 repeat units, alpha-1,4-glc); N-Acetyl-D-glucosamine(anhydrous)N-Acetylmuramic acid; D Arabinose; Fe3+; L-Lysine; Ornithine; Potassium; L-Proline; Beta-Alanine; Methanol; R R 2 3 Butanediol; Butyrate (n-C4:0); Benzoate; Calcium; Citrate; Magnesium; Mn2+; Co2+; Zinc; Succinate; Formate; CO2; Cu2+; O2; D-Lactate; Deoxyribose; Phosphoethanolamine KDO(2)-lipid (A); D-Galacturonate; Ethanolamine; Ethanol; H2; Fe2+; Enterochelin; Fe-enterobactin; Folate; L-Fucose; Fumarate; Sn-Glycero-3-phosphoethanolamine; Glycerophosphoglycerol; D-Glucuronate 1-phosphate; D-Glucuronate; Beta-1,3/1,4-glucan (Barley, n=6, Glc beta1->3,4 Glc); Beta-1,3/1,4-glucan (Barley, n=4, Glc beta1->3,4 Glc); Glycerol 3-phosphate; Glycine betaine; Glycogen (n=1500 repeat units) (glc alpha 1,4/6 glc); Glycerol; 4-Amino-4-deoxy-L-arabinose modified core oligosaccharide lipid A (G. metallireducens, variant 2); Guanine; Hydrogen sulfide; L-Histidine; 4-Hydroxyphenylacetate; 3-(3-hydroxy-phenyl)propionate; Hypoxanthine; L-Isoleucine; Indole; KDO(2)-lipid IV(A); Lactose; Lipoate; L-Lactate; Laminaribiose; Laminarin (n=30 repeat units, beta -1,3 glc); Maltoheptaose; 2(alpha-D-Mannosyl)-D-glycerate; Mannotetraose; Two linked disacharide pentapeptide murein units (uncrosslinked, middle of chain); Two disacharide linked murein units, pentapeptide crosslinked tetrapeptide (A2pm->D-ala) (middle of chain); Three disacharide linked murein units (pentapeptide crosslinked tetrapeptide (A2pm->D-ala) tetrapeptide corsslinked tetrapeptide (A2pm->D-ala)) (middle of chain); Two disacharide linked murein units, tetrapeptide corsslinked tetrapeptide (A2pm->D-ala) (middle of chain); Three disacharide linked murein units (tetrapeptide crosslinked tetrapeptide (A2pm->D-ala) & tetrapeptide corsslinked tetrapeptide (A2pm->D-ala)) (middle of chain); Two linked disacharide pentapeptide and tetrapeptide murein units (uncrosslinked, middle of chain); Two linked disacharide tetrapeptide murein units (uncrosslinked, middle of chain); Two linked disacharide tetrapeptide and tripeptide murein units (uncrosslinked, middle of chain); Two linked disacharide pentapeptide and tripeptide murein units (uncrosslinked, middle of chain); L-Methionine; Undecaprenyl diphosphate; Nitrous oxide; Nitrite; Nitrate; Nitric oxide; Phenylacetic acid; (R)-Pantothenate; Propionate (n-C3:0); Putrescine; Pullulan (n=1200 repeat units, alpha-1,4 and alph-1,6 bounds); Pyruvate; Quinate; Sulfate; L-Valine; Raffinose; Ribitol; Spermidine; D-Ribose; L-Rhamnose; Sulfite; Sulfur; Sucrose; Toluene; Trehalose; Undecaprenyl phosphate; Uracil; Xylotriose; D-Xylose; Xylobiose.

Boundary reactions, cytosol, leaves the system: 4-Hydroxy-benzyl alcohol; 5'-deoxyribose; Lipoate (protein bound).